Isoprenoid biosynthesis in Candidatus Nanohalobia archaeon BNXNv

Genome GCA_029232205.1 (Other_Archaea); 2 of 18 orthologous groups present.

- Idi, Isopentenyldiphosphate isomerase (COG1443; EC 5.3.3.2): HBNXNv_0628 (WEL23475.1, 185 aa)
- IspA, Geranylgeranyl pyrophosphate synthase (COG0142; EC 2.5.1.10): HBNXNv_0439 (WEL23294.1, 511 aa), HBNXNv_0463 (WEL23316.1, 326 aa)
Not found in this genome: GlpA (COG0578), GpsA (COG0240), DAK1 (COG2376), GldA (COG0371), PksG (COG3425), HMG1 (COG1257), ERG12 (COG1577), ERG8 (COG3890), MVD1 (COG3407), LldD (COG1304), Dxr (COG0743), IspD (COG1211), IspE (COG1947), IspF (COG0245), IspG (COG0821), IspH (COG0761)
